Organism: Cucumis sativus L.
Source: MapMan bin assignment (PLAZA 5.0)

Genes assigned to this bin (3):
- CsaV3_3G028760
- CsaV3_3G011240
- CsaV3_2G011380

MapMan bin: Secondary metabolism > phenolics > flavonoid biosynthesis > polyketide/acetate pathway > 3-ketoacyl-CoA thiolase (KAT)
Identifier: 9.2.2.1.3
Parent bin: Secondary metabolism > phenolics > flavonoid biosynthesis > polyketide/acetate pathway
